Organism: Citrus clementina
Source: MapMan bin assignment (PLAZA 5.0)

Genes assigned to this bin (3):
- LOC18034974 (syntaxin-71)
- LOC18039292 (syntaxin-71)
- LOC18047323 (syntaxin-71)

MapMan bin: Cell cycle organisation > cytokinesis > cell-plate formation > SNARE cell-plate vesicle fusion complex > Qc-SNARE component SYP71
Identifier: 13.4.2.3.3
Parent bin: Cell cycle organisation > cytokinesis > cell-plate formation > SNARE cell-plate vesicle fusion complex
